Molybdopterin biosynthesis in Streptomyces apricus

Class: Cofactor biosynthesis. Proteins placed by automatic annotation (unreviewed entries).

Member: molybdopterin molybdotransferase (EC 2.10.1.1). Genes: FGF04_29545 (A0A5B0ANK7), FGF04_18355 (A0A5B0AUC8)
  adenylyl-molybdopterin + molybdate = Mo-molybdopterin + AMP + H(+) [RHEA:35047]
Member: GTP 3',8-cyclase (EC 4.1.99.22). Genes: moaA (FGF04_21480, A0A5B0AV16)
  GTP + AH2 + S-adenosyl-L-methionine = (8S)-3',8-cyclo-7,8-dihydroguanosine 5'-triphosphate + 5'-deoxyadenosine + L-methionine + A + H(+) [RHEA:49576]
Member: cyclic pyranopterin monophosphate synthase (EC 4.6.1.17). Genes: moaC (FGF04_29540, A0A5B0ALE7)
  (8S)-3',8-cyclo-7,8-dihydroguanosine 5'-triphosphate = cyclic pyranopterin phosphate + diphosphate [RHEA:49580]
Other members. Genes: FGF04_29535 (A0A5B0ALY9)
